# ATP6V0C
Organism: Homo sapiens

Predicted complexes listed under this subunit:
ATP6V0C, MS4A12 [hu.MAP3]
ATP6V0C, ATP6V0D2 [hu.MAP3]
ATP6V0C, CALHM5, MS4A12 [hu.MAP3]
ATP6V0C, KIAA2013, ATP6V0D2 [hu.MAP3]